Riboflavin biosynthesis in Enteractinococcus coprophilus

Class: Cofactor biosynthesis. Proteins placed by automatic annotation (unreviewed entries).

Sub-pathway: 2-hydroxy-3-oxobutyl phosphate from D-ribulose 5-phosphate
Step 1 of 1: 3,4-dihydroxy-2-butanone-4-phosphate synthase (EC 4.1.99.12); GTP cyclohydrolase II (EC 3.5.4.25). Genes: ribA (FB556_1489, A0A543AJR7)
  D-ribulose 5-phosphate = (2S)-2-hydroxy-3-oxobutyl phosphate + formate + H(+) [RHEA:18457]
  GTP + 4 H2O = 2,5-diamino-6-hydroxy-4-(5-phosphoribosylamino)-pyrimidine + formate + 2 phosphate + 3 H(+) [RHEA:23704]

Sub-pathway: 5-amino-6-(D-ribitylamino)uracil from GTP
Step 1 of 4: GTP cyclohydrolase II (EC 3.5.4.25). Genes: ribA (FB556_0423, A0A543AN13)
  GTP + 4 H2O = 2,5-diamino-6-hydroxy-4-(5-phosphoribosylamino)-pyrimidine + formate + 2 phosphate + 3 H(+) [RHEA:23704]
Step 2 of 4: diaminohydroxyphosphoribosylaminopyrimidine deaminase (EC 3.5.4.26); 5-amino-6-(5-phosphoribosylamino)uracil reductase (EC 1.1.1.193). Genes: FB556_1487 (A0A543AJP3)
  2,5-diamino-6-hydroxy-4-(5-phosphoribosylamino)-pyrimidine + H2O + H(+) = 5-amino-6-(5-phospho-D-ribosylamino)uracil + NH4(+) [RHEA:21868]
  5-amino-6-(5-phospho-D-ribitylamino)uracil + NADP(+) = 5-amino-6-(5-phospho-D-ribosylamino)uracil + NADPH + H(+) [RHEA:17845]

Sub-pathway: riboflavin from 2-hydroxy-3-oxobutyl phosphate and 5-amino-6-(D-ribitylamino)uracil
Step 1 of 2: 6,7-dimethyl-8-ribityllumazine synthase (EC 2.5.1.78). Genes: ribH (FB556_1490, A0A543AJV6)
  (2S)-2-hydroxy-3-oxobutyl phosphate + 5-amino-6-(D-ribitylamino)uracil = 6,7-dimethyl-8-(1-D-ribityl)lumazine + phosphate + 2 H2O + H(+) [RHEA:26152]
